Organism: Oryza officinalis

Inferred computationally, by protein orthology, from the curated rice pathway; names of forms and residue numbers follow that pathway's proteins.

Steps in order, forming a cycle whose starting point here is arbitrary:

1. oxaloacetate + acetyl-CoA + H2O => citrate + CoA-SH
Reaction: OA + Ac-CoA + H2O -> CIT + CoA-SH
Compartment: mitochondrial matrix
Catalysed by: Homologues of citrate synthase (LOC_OS02G10070.1), obsolete citrate (Si)-synthase activity (EC 2.3.3.1)
Where:
  OA = oxaloacetate(2-)
  Ac-CoA = acetyl-CoA(4-)
  CIT = citrate(3-)
  CoA-SH = coenzyme A(4-)
  Homologues of citrate synthase (LOC_OS02G10070.1) = any of OfLcomp5053_c2_seq94, OfLcomp5053_c2_seq95, OfLcomp5053_c2_seq106, OfLcomp5053_c2_seq97, OfLcomp5053_c2_seq98, OfLcomp5053_c2_seq103, OfLcomp5053_c2_seq101, OfLcomp5053_c2_seq100, OfLcomp8328_c0_seq1, OfLcomp5053_c2_seq102, OfLcomp5053_c2_seq96, OfLcomp5053_c2_seq99
Follows, from another pathway: pyruvate + CoA-SH + NAD+ => acetyl-CoA + CO2 + NADH + H+
Next: step 2

2. citrate <=> isocitrate
Reaction: CIT -> ISCIT
Compartment: mitochondrial matrix
Catalysed by: Homologues of aconitate hydratase 1 (LOC_OS08G09200.1), aconitate hydratase activity (EC 4.2.1.3)
Where:
  ISCIT = D-threo-isocitrate(3-)
  Homologues of aconitate hydratase 1 (LOC_OS08G09200.1) = any of OfLcomp215382_c0_seq1, OfLcomp1651_c0_seq1, OfLcomp1097_c0_seq1
Next: step 3

3. isocitrate + NAD+ => 2-oxoglutarate + CO2 + NADH + H+
Reaction: ISCIT + NAD+ -> 2OG + CO2 + NADH + H+
Compartment: mitochondrial matrix
Catalysed by: IDH (NAD) complex, isocitrate dehydrogenase (NAD+) activity (EC 1.1.1.41)
Where:
  2OG = 2-oxoglutarate(2-)
  IDH (NAD) complex = complex of Homologues of IDH (NAD) r2 (LOC_OS04G40310.1, Homologues of IDH (NAD) c (LOC_OS01G16900.1)
  Homologues of IDH (NAD) r2 (LOC_OS04G40310.1 = any of OfLcomp68751_c0_seq1, OfLcomp11012_c0_seq2, OfLcomp11012_c0_seq3
  Homologues of IDH (NAD) c (LOC_OS01G16900.1) = any of OfLcomp6975_c0_seq1, OfLcomp39754_c0_seq1
Next: step 4

4. 2-oxoglutarate + coA-SH + NAD+ => succinyl-CoA + CO2 + NADH + H+
Reaction: 2OG + CoA-SH + NAD+ -> SUCC-CoA + CO2 + NADH + H+
Compartment: mitochondrial matrix
Catalysed by: OGDH complex, obsolete oxoglutarate dehydrogenase (NAD+) activity (EC 1.2.1.105)
Where:
  SUCC-CoA = succinyl-CoA(5-)
  OGDH complex = complex of Homologues of 2-oxoglutarate dehydrogenase E1 component putative 2, Homologues of 2-oxoglutarate dehydrogenase E2 component putative, LPDE3
  Homologues of 2-oxoglutarate dehydrogenase E1 component putative 2 = any of OfLcomp3392_c0_seq1, OfLcomp49555_c0_seq1
  Homologues of 2-oxoglutarate dehydrogenase E2 component putative = any of OfLcomp3056_c0_seq1, OfLcomp55145_c0_seq1
  LPDE3 = any of Homologues of LPDE3-1 (LOC_OS01G22520.1), Homologues of LPDE3-2 (LOC_OS05G06750.1)
  Homologues of LPDE3-1 (LOC_OS01G22520.1) = any of LPDE3-1 (LOC_OS01G22520.1) (OfLcomp1700_c0_seq1), LPDE3-1 (LOC_OS01G22520.1) (OfLcomp22787_c0_seq1)
  Homologues of LPDE3-2 (LOC_OS05G06750.1) = any of LPDE3-2 (LOC_OS05G06750.1) (OfLcomp1700_c0_seq1), LPDE3-2 (LOC_OS05G06750.1) (OfLcomp22787_c0_seq1)
Next: step 5

5. succinyl-CoA + ADP + orthophosphate => succinate + ATP + CoA-SH
Reaction: SUCC-CoA + ADP + Pi -> SUCCA + ATP + CoA-SH
Compartment: mitochondrial matrix
Catalysed by: SCS dimer, succinate-CoA ligase (ADP-forming) activity (EC 6.2.1.5)
Where:
  SUCCA = succinate(2-)
  SCS dimer = complex of Homologues of SCS alpha (LOC_OS07G38970.1), Homologues of SCS beta (LOC_OS02G40830.1)
  Homologues of SCS alpha (LOC_OS07G38970.1) = any of OfLcomp2933_c0_seq9, OfLcomp2933_c0_seq8, OfLcomp62387_c0_seq1
  Homologues of SCS beta (LOC_OS02G40830.1) = any of OfLcomp2115_c0_seq1, OfLcomp62853_c0_seq1, OfLcomp63306_c0_seq1
Next: step 6

6. succinate + ubiquinone => fumarate + ubiquinol
Reaction: SUCCA [mitochondrial matrix] + CoQ [mitochondrial inner membrane] -> FUMA [mitochondrial matrix] + QH2 [mitochondrial inner membrane]
Catalysed by: SDH complex [mitochondrial inner membrane], succinate dehydrogenase (quinone) activity (EC 1.3.5.1)
Where:
  CoQ = coenzyme Q10
  FUMA = fumarate(2-)
  QH2 = ubiquinol
  SDH complex = complex of Homologues of SDH1 (LOC_OS07G04240.1), OfLcomp52258_c0_seq1, Homologues of SDH3-1 (LOC_OS02G02940.1), Homologues of SDH4 (LOC_Os01g70980)
  Homologues of SDH1 (LOC_OS07G04240.1) = any of OfLcomp38572_c0_seq1, OfLcomp2659_c0_seq1
  Homologues of SDH3-1 (LOC_OS02G02940.1) = any of OfLcomp31232_c0_seq1, OfLcomp829605_c0_seq1, OfLcomp8357_c0_seq1
  Homologues of SDH4 (LOC_Os01g70980) = any of OfLcomp53544_c0_seq1, OfLcomp200527_c0_seq1
Next: step 7

7. fumarate + H2O <=> malate
Reaction: FUMA + H2O -> MAL
Compartment: mitochondrial matrix
Catalysed by: Homologues of FUM1 (LOC_Os03g21950.1), fumarate hydratase activity (EC 4.2.1.2)
Where:
  MAL = (S)-malate(2-)
  Homologues of FUM1 (LOC_Os03g21950.1) = any of OfLcomp5349_c0_seq3, OfLcomp44506_c0_seq1, OfLcomp5349_c0_seq2, OfLcomp5349_c0_seq4, OfLcomp5349_c0_seq1
Next: step 8, step 9

8. malate + NAD+ <=> oxaloacetate + NADH + H+
Reaction: MAL + NAD+ -> OA + NADH + H+
Compartment: mitochondrial matrix
Catalysed by: OfLcomp553_c0_seq1, L-malate dehydrogenase (NAD+) activity (EC 1.1.1.37)
Next: step 1

9. MAL [mitochondrial matrix]->PYR [mitochondrial matrix]
Reaction: MAL + NAD+ -> PYR + NADH + H+ + CO2
Compartment: mitochondrial matrix
Catalysed by: Homologues of Malate dehydrogenase (decarboxylating) (LOC_Os10g35960), malate dehydrogenase (decarboxylating) (NAD+) activity (EC 1.1.1.39)
Where:
  PYR = pyruvate
  Homologues of Malate dehydrogenase (decarboxylating) (LOC_Os10g35960) = any of OfLcomp4471_c0_seq1, OfLcomp1448_c0_seq1

Members (48): OfLcomp1097_c0_seq1, OfLcomp11012_c0_seq2, OfLcomp11012_c0_seq3, OfLcomp1448_c0_seq1, OfLcomp1651_c0_seq1, OfLcomp1700_c0_seq1, OfLcomp200527_c0_seq1, OfLcomp2115_c0_seq1, OfLcomp215382_c0_seq1, OfLcomp22787_c0_seq1, OfLcomp2659_c0_seq1, OfLcomp2933_c0_seq8, OfLcomp2933_c0_seq9, OfLcomp3056_c0_seq1, OfLcomp31232_c0_seq1, OfLcomp3392_c0_seq1, OfLcomp38572_c0_seq1, OfLcomp39754_c0_seq1, OfLcomp44506_c0_seq1, OfLcomp4471_c0_seq1, OfLcomp49555_c0_seq1, OfLcomp5053_c2_seq100, OfLcomp5053_c2_seq101, OfLcomp5053_c2_seq102, OfLcomp5053_c2_seq103, OfLcomp5053_c2_seq106, OfLcomp5053_c2_seq94, OfLcomp5053_c2_seq95, OfLcomp5053_c2_seq96, OfLcomp5053_c2_seq97, OfLcomp5053_c2_seq98, OfLcomp5053_c2_seq99, OfLcomp52258_c0_seq1, OfLcomp5349_c0_seq1, OfLcomp5349_c0_seq2, OfLcomp5349_c0_seq3, OfLcomp5349_c0_seq4, OfLcomp53544_c0_seq1, OfLcomp55145_c0_seq1, OfLcomp553_c0_seq1, OfLcomp62387_c0_seq1, OfLcomp62853_c0_seq1, OfLcomp63306_c0_seq1, OfLcomp68751_c0_seq1, OfLcomp6975_c0_seq1, OfLcomp829605_c0_seq1, OfLcomp8328_c0_seq1, OfLcomp8357_c0_seq1

Name of the pathway: TCA cycle (plant)
Plant Reactome R-OOF-1119533; GO: tricarboxylic acid cycle (GO:0006099)

Part of: Generation of precursor metabolites and energy